One subsystem of EMBL GEMs Mycobacterium malmesburyense WCM 7299, a genome-scale metabolic model of Mycobacterium malmesburyense WCM 7299: 8 reactions and 1 gene.
The model file names no subsystems; reactions are grouped by the subsystem or pathway that their identifiers have in BiGG, VMH, KEGG or MetaCyc, so a group may be only a fragment of its pathway.

1. Ketogluconate transport via diffusion  extracellular to periplasm
   2-Dehydro-D-gluconate [extracellular space] ⇌ 2-Dehydro-D-gluconate [periplasm]

2. 3,4DHBZt2
   3,4-Dihydroxybenzoate [extracellular space] ⇌ 3,4-Dihydroxybenzoate [periplasm]

3. 3-methylbutanoic acid transport via diffusion (extracellular to periplasm)
   3-Methylbutanoic acid [extracellular space] ⇌ 3-Methylbutanoic acid [periplasm]

4. 4-Hydroxybenzoate transport (extracellular)
   4-Hydroxybenzoate [extracellular space] ⇌ 4-Hydroxybenzoate [periplasm]

5. CHOLS LPAREN ex RPAREN
   Choline sulfate [extracellular space] ⇌ Choline sulfate [periplasm]

6. Hexadecanoate transport via facilitated irreversible diffusion (extracellular to periplasm)
   Hexadecanoate (n-C16:0) [extracellular space] → Hexadecanoate (n-C16:0) [periplasm]

7. 4-hydroxyphenylacetate transport via diffusion (extracellular to periplasm)
   4-Hydroxyphenylacetate [extracellular space] ⇌ 4-Hydroxyphenylacetate [periplasm]
   Genes: WP_090346525.1

8. Protoheme transport irreversible out via diffusion (periplasm to extracellular)
   Protoheme [periplasm] → Protoheme [extracellular space]

Subsystem: Transport, Outer Membrane